One subsystem of EMBL GEMs Salinibacter ruber DSM 13855 DSM 13855 M31, a genome-scale metabolic model of Salinibacter ruber DSM 13855 DSM 13855 M31: 13 reactions and 14 genes.
The model file names no subsystems; reactions are grouped by the subsystem or pathway that their identifiers have in BiGG, VMH, KEGG or MetaCyc, so a group may be only a fragment of its pathway.

- ATP + Alpha-D-Ribose 5-phosphate <-> AMP + H+ + 5-Phospho-alpha-D-ribose 1-diphosphate in the cytosol. Phosphoribosylpyrophosphate synthetase (EC 2.7.6.1), encoded by YP_444951.1.
- ATP + 5-Phospho-alpha-D-ribose 1-diphosphate -> Diphosphate + 1-(5-Phosphoribosyl)-ATP in the cytosol. ATP phosphoribosyltransferase (EC 2.4.2.17), encoded by YP_444865.1.
- H2O + 1-(5-Phosphoribosyl)-ATP -> H+ + Diphosphate + 1-(5-Phosphoribosyl)-AMP in the cytosol. Phosphoribosyl-ATP pyrophosphatase (EC 3.6.1.31), encoded by YP_444866.1.
- H2O + 1-(5-Phosphoribosyl)-AMP -> 1-(5-Phosphoribosyl)-5-[(5-phosphoribosylamino)methylideneamino]imidazole-4-carboxamide in the cytosol. Phosphoribosyl-AMP cyclohydrolase (EC 3.5.4.19), encoded by YP_445150.1.
- 1-(5-Phosphoribosyl)-5-[(5-phosphoribosylamino)methylideneamino]imidazole-4-carboxamide <-> 5-[(5-phospho-1-deoxyribulos-1-ylamino)methylideneamino]-1-(5-phosphoribosyl)imidazole-4-carboxamide in the cytosol. 1-(5-phosphoribosyl)-5-[(5-phosphoribosylamino)methylideneamino)imidazole-4-carboxamide isomerase (EC 5.3.1.16), encoded by YP_445685.1.
- L-Glutamine + 5-[(5-phospho-1-deoxyribulos-1-ylamino)methylideneamino]-1-(5-phosphoribosyl)imidazole-4-carboxamide -> 5-Amino-1-(5-Phospho-D-ribosyl)imidazole-4-carboxamide + D-erythro-1-(Imidazol-4-yl)glycerol 3-phosphate + L-Glutamate + H+ in the cytosol. Imidazole-glycerol-3-phosphate synthase (EC 4.1.3.-), encoded by YP_445686.1 or (YP_445682.1 and YP_445686.1).
- D-erythro-1-(Imidazol-4-yl)glycerol 3-phosphate -> H2O + 3-(Imidazol-4-yl)-2-oxopropyl phosphate in the cytosol. Imidazoleglycerol-phosphate dehydratase (EC 4.2.1.19), encoded by YP_445680.1.
- L-Glutamate + 3-(Imidazol-4-yl)-2-oxopropyl phosphate -> 2-Oxoglutarate + L-Histidinol phosphate in the cytosol. Histidinol-phosphate transaminase (EC 2.6.1.9), encoded by YP_446234.1.
- H2O + L-Histidinol phosphate -> L-Histidinol + Phosphate in the cytosol. Histidinol-phosphatase (EC 3.1.3.15), encoded by YP_444674.1 or YP_445680.1.
- H2O + L-Histidinol + 2 NAD+ -> 3 H+ + L-Histidine + 2 NADH in the cytosol. Histidinol dehydrogenase (EC 1.1.1.23), encoded by YP_446233.1.
- L-Histidine -> Ammonium + Urocanate in the cytosol. Histidase r (EC 4.3.1.3), encoded by YP_444860.1.
- H2O + Urocanate -> 4-Imidazolone-5-propanoate in the cytosol. Urocanase (EC 4.2.1.49), no gene assigned.
- H2O + 4-Imidazolone-5-propanoate -> H+ + N-Formimidoyl-L-glutamate in the cytosol. Imidazolonepropionase (EC 3.5.2.7), encoded by YP_445256.1 or YP_445294.1.

Subsystem: Histidine metabolism